Pathway: Arginine and proline metabolism - Serratia nevei
KEGG pathway snev00330
Organism: Serratia nevei (Prokaryotes > Bacteria > Enterobacteria > Serratia)
The steps and any description are KEGG's general ones. This genome's genes are matched to them by orthology.
Class: Metabolism > Amino acid metabolism

GABA biosynthesis, prokaryotes, putrescine => GABA (module M00136, complete in this genome)
Step 1: Putrescine => gamma-L-Glutamylputrescine. ATP + L-Glutamate + Putrescine <=> ADP + Orthophosphate + gamma-L-Glutamylputrescine (R07414, EC 6.3.1.11). Catalysed by gamma-glutamylputrescine synthase: OI978_03880, OI978_15990, OI978_22825.
Step 2: gamma-L-Glutamylputrescine => gamma-Glutamyl-gamma-aminobutyraldehyde. gamma-L-Glutamylputrescine + H2O + Oxygen <=> gamma-Glutamyl-gamma-aminobutyraldehyde + Ammonia + Hydrogen peroxide (R07415, EC 1.4.3.-). Catalysed by gamma-glutamylputrescine oxidase: OI978_03720, OI978_22845.
Step 3: gamma-Glutamyl-gamma-aminobutyraldehyde => 4-(L-gamma-Glutamylamino)butanoate. gamma-Glutamyl-gamma-aminobutyraldehyde + NAD+ + H2O <=> 4-(L-gamma-Glutamylamino)butanoate + NADH + H+ (R07417, EC 1.2.1.99). Catalysed by 4-(gamma-glutamylamino)butanal dehydrogenase: puuC (OI978_22840). Alternatively: gamma-Glutamyl-gamma-aminobutyraldehyde + NADP+ + H2O <=> 4-(L-gamma-Glutamylamino)butanoate + NADPH + H+ (R07418, EC 1.2.1.99). Catalysed by 4-(gamma-glutamylamino)butanal dehydrogenase: puuC.
Step 4: 4-(L-gamma-Glutamylamino)butanoate => 4-Aminobutanoate. 4-(L-gamma-Glutamylamino)butanoate + H2O <=> 4-Aminobutanoate + L-Glutamate (R07419, EC 3.5.1.94). Catalysed by gamma-glutamyl-gamma-aminobutyrate hydrolase: puuD (OI978_22830).

Arginine succinyltransferase pathway, arginine => glutamate (module M00879, complete in this genome)
Step 1: L-Arginine => N2-Succinyl-L-arginine. Succinyl-CoA + L-Arginine <=> CoA + N2-Succinyl-L-arginine (R00832, EC 2.3.1.109). Catalysed by arginine N-succinyltransferase: astA (OI978_18195).
Step 2: N2-Succinyl-L-arginine => N2-Succinyl-L-ornithine. N2-Succinyl-L-arginine + 2 H2O <=> N2-Succinyl-L-ornithine + CO2 + 2 Ammonia (R04189, EC 3.5.3.23). Catalysed by succinylarginine dihydrolase: astB (OI978_18205).
Step 3: N2-Succinyl-L-ornithine => N-Succinyl-L-glutamate 5-semialdehyde. N2-Succinyl-L-ornithine + 2-Oxoglutarate <=> N-Succinyl-L-glutamate 5-semialdehyde + L-Glutamate (R04217, EC 2.6.1.81). Catalysed by succinylornithine aminotransferase: OI978_18190.
Step 4: N-Succinyl-L-glutamate 5-semialdehyde => N-Succinyl-L-glutamate. N-Succinyl-L-glutamate 5-semialdehyde + NAD+ + H2O <=> N-Succinyl-L-glutamate + NADH + H+ (R05049, EC 1.2.1.71). Catalysed by succinylglutamic semialdehyde dehydrogenase: astD (OI978_18200).
Step 5: N-Succinyl-L-glutamate => L-Glutamate. N-Succinyl-L-glutamate + H2O <=> L-Glutamate + Succinate (R00411, EC 3.5.1.96). Catalysed by succinylglutamate desuccinylase: astE (OI978_18210).

Polyamine biosynthesis, arginine => agmatine => putrescine => spermidine (module M00133, complete in this genome)
Step 1: L-Arginine => Agmatine. L-Arginine <=> Agmatine + CO2 (R00566, EC 4.1.1.19). Catalysed by arginine decarboxylase: speA (OI978_10965).
Step 2: Agmatine => Putrescine. Agmatine + H2O <=> Putrescine + Urea (R01157, EC 3.5.3.11). Catalysed by agmatinase: speB (OI978_10970).
Step 3: New starting compound: S-Adenosyl-L-methionine => S-Adenosylmethioninamine. S-Adenosyl-L-methionine + H+ <=> S-Adenosylmethioninamine + CO2 (R00178, EC 4.1.1.50). Catalysed by S-adenosylmethionine decarboxylase: speD (OI978_10815).
Step 4: S-Adenosylmethioninamine + Putrescine => Spermidine. S-Adenosylmethioninamine + Putrescine <=> 5'-Methylthioadenosine + Spermidine (R01920, EC 2.5.1.16). Catalysed by spermidine synthase: speE (OI978_10820).

Proline biosynthesis, glutamate => proline (module M00015, complete in this genome)
Step 1: L-Glutamate => L-Glutamyl 5-phosphate. ATP + L-Glutamate <=> ADP + L-Glutamyl 5-phosphate (R00239, EC 2.7.2.11). Catalysed by glutamate 5-kinase: proB (OI978_02125).
Step 2: L-Glutamyl 5-phosphate => L-Glutamate 5-semialdehyde. L-Glutamate 5-semialdehyde + Orthophosphate + NADP+ <=> L-Glutamyl 5-phosphate + NADPH + H+ (R03313, EC 1.2.1.41). Catalysed by glutamate-5-semialdehyde dehydrogenase: proA (OI978_02120).
Step 3: L-Glutamate 5-semialdehyde <=> (S)-1-Pyrroline-5-carboxylate. L-Glutamate 5-semialdehyde <=> (S)-1-Pyrroline-5-carboxylate + H2O (R03314). Non-enzymatic.
Step 4: (S)-1-Pyrroline-5-carboxylate <=> L-Proline. L-Proline + NADP+ <=> (S)-1-Pyrroline-5-carboxylate + NADPH + H+ (R01251, EC 1.5.1.2). Catalysed by pyrroline-5-carboxylate reductase: proC (OI978_10695).

Proline degradation, proline => glutamate (module M00970, complete in this genome)
Step 1: L-Proline => (S)-1-Pyrroline-5-carboxylate. L-Proline + Quinone <=> (S)-1-Pyrroline-5-carboxylate + Hydroquinone (R01253, EC 1.5.5.2). Catalysed by RHH-type transcriptional regulator, proline utilization regulon repressor / proline dehydrogenase / delta 1-pyrroline-5-carboxylate dehydrogenase: putA (OI978_17835).
Step 2: (S)-1-Pyrroline-5-carboxylate <=> L-Glutamate 5-semialdehyde. L-Glutamate 5-semialdehyde <=> (S)-1-Pyrroline-5-carboxylate + H2O (R03314). Non-enzymatic.
Step 3: L-Glutamate 5-semialdehyde => L-Glutamate. L-Glutamate 5-semialdehyde + NADP+ + H2O <=> L-Glutamate + NADPH + H+ (R13148, EC 1.2.1.88). Catalysed by RHH-type transcriptional regulator, proline utilization regulon repressor / proline dehydrogenase / delta 1-pyrroline-5-carboxylate dehydrogenase: putA.

Further reactions
(S)-1-Pyrroline-5-carboxylate <=> L-Proline. L-Proline + NAD+ <=> (S)-1-Pyrroline-5-carboxylate + NADH + H+ (R01248, EC 1.5.1.2). Catalysed by pyrroline-5-carboxylate reductase: proC.
L-Ornithine => Putrescine. L-Ornithine <=> Putrescine + CO2 (R00670, EC 4.1.1.17). Catalysed by ornithine decarboxylase: speF (OI978_04330), speF (OI978_10630).
4-Guanidinobutanoate <=> 4-Aminobutanoate. 4-Guanidinobutanoate + H2O <=> 4-Aminobutanoate + Urea (R01990, EC 3.5.3.7). Catalysed by guanidinobutyrase: speB (OI978_25685).
Agmatine => N-Carbamoylputrescine. Agmatine + H2O <=> N-Carbamoylputrescine + Ammonia (R01416, EC 3.5.3.12). Catalysed by agmatine deiminase: OI978_20415.
4-Aminobutyraldehyde => 4-Aminobutanoate. 4-Aminobutyraldehyde + NAD+ + H2O <=> 4-Aminobutanoate + NADH + H+ (R02549, EC 1.2.1.19). Catalysed by aminobutyraldehyde dehydrogenase: OI978_13430, patD (OI978_13455).
Putrescine => N-Acetylputrescine. Acetyl-CoA + Putrescine <=> CoA + N-Acetylputrescine (R01154, EC 2.3.1.57). Catalysed by diamine N-acetyltransferase: speG (OI978_14190).
Spermidine => 4-Aminobutyraldehyde. Spermidine + Oxygen + H2O <=> 1,3-Diaminopropane + 4-Aminobutyraldehyde + Hydrogen peroxide (R01914, EC 1.5.99.6). Catalysed by spermidine dehydrogenase: OI978_13460.
Spermidine => 4-Aminobutyraldehyde. Spermidine + Acceptor + H2O <=> 1,3-Diaminopropane + 4-Aminobutyraldehyde + Reduced acceptor (R01915, EC 1.5.99.6). Catalysed by spermidine dehydrogenase: OI978_13460.
Creatinine => N-Methylhydantoin. Creatinine + H2O <=> N-Methylhydantoin + Ammonia (R02922, EC 3.5.4.21). Catalysed by cytosine/creatinine deaminase: OI978_08065.
L-Glutamate 5-semialdehyde => L-Glutamate. L-Glutamate 5-semialdehyde + NAD+ + H2O <=> L-Glutamate + NADH + H+ (R00245, EC 1.2.1.88). Catalysed by RHH-type transcriptional regulator, proline utilization regulon repressor / proline dehydrogenase / delta 1-pyrroline-5-carboxylate dehydrogenase: putA.
(S)-1-Pyrroline-5-carboxylate => L-Glutamate. (S)-1-Pyrroline-5-carboxylate + NAD+ + 2 H2O <=> L-Glutamate + NADH + H+ (R00707, EC 1.2.1.88). Catalysed by RHH-type transcriptional regulator, proline utilization regulon repressor / proline dehydrogenase / delta 1-pyrroline-5-carboxylate dehydrogenase: putA.
L-1-Pyrroline-3-hydroxy-5-carboxylate => Hydroxyproline. Hydroxyproline + NAD+ <=> L-1-Pyrroline-3-hydroxy-5-carboxylate + NADH + H+ (R03291, EC 1.5.1.2). Catalysed by pyrroline-5-carboxylate reductase: proC.
L-1-Pyrroline-3-hydroxy-5-carboxylate => Hydroxyproline. Hydroxyproline + NADP+ <=> L-1-Pyrroline-3-hydroxy-5-carboxylate + NADPH + H+ (R03293, EC 1.5.1.2). Catalysed by pyrroline-5-carboxylate reductase: proC.
L-4-Hydroxyglutamate semialdehyde => L-erythro-4-Hydroxyglutamate. L-erythro-4-Hydroxyglutamate + NADH + H+ <=> L-4-Hydroxyglutamate semialdehyde + NAD+ + H2O (R05051, EC 1.2.1.88). Catalysed by RHH-type transcriptional regulator, proline utilization regulon repressor / proline dehydrogenase / delta 1-pyrroline-5-carboxylate dehydrogenase: putA.
L-erythro-4-Hydroxyglutamate => (4R)-4-Hydroxy-2-oxoglutarate. L-erythro-4-Hydroxyglutamate + 2-Oxoglutarate <=> (4R)-4-Hydroxy-2-oxoglutarate + L-Glutamate (R05052, EC 2.6.1.1). Catalysed by aspartate aminotransferase: OI978_24840.
L-1-Pyrroline-3-hydroxy-5-carboxylate => L-erythro-4-Hydroxyglutamate. L-1-Pyrroline-3-hydroxy-5-carboxylate + NAD+ + 2 H2O <=> L-erythro-4-Hydroxyglutamate + NADH + H+ (R04444, EC 1.2.1.88). Catalysed by RHH-type transcriptional regulator, proline utilization regulon repressor / proline dehydrogenase / delta 1-pyrroline-5-carboxylate dehydrogenase: putA.
L-1-Pyrroline-3-hydroxy-5-carboxylate => L-erythro-4-Hydroxyglutamate. L-1-Pyrroline-3-hydroxy-5-carboxylate + NADP+ + 2 H2O <=> L-erythro-4-Hydroxyglutamate + NADPH + H+ (R04445, EC 1.2.1.88). Catalysed by RHH-type transcriptional regulator, proline utilization regulon repressor / proline dehydrogenase / delta 1-pyrroline-5-carboxylate dehydrogenase: putA.
Peptide => L-Proline. Peptide + H2O <=> L-Proline + Peptide (R00135, EC 3.4.11.5). Catalysed by proline iminopeptidase: pip (OI978_23485).

Compounds on the reference map, across all species
Peptide; S-Adenosyl-L-methionine; Pyruvate; L-Glutamate; Glyoxylate; L-Arginine; L-Ornithine; Urea; Putrescine; L-Proline; Agmatine; Sarcosine; p-Coumaroyl-CoA; Creatine; Spermidine; 4-Aminobutanoate; Feruloyl-CoA; 5-Aminopentanoate; N-Carbamoylputrescine; L-Aspartate 4-semialdehyde; Nitric oxide; 4-Aminobutyraldehyde; Guanidinoacetate; Spermine; D-Proline; Creatinine; Homocarnosine; 1,3-Diaminopropane; 4-Guanidinobutanoate; N-Carbamoylsarcosine; 5-Amino-2-oxopentanoic acid; S-Adenosylmethioninamine; Hydroxyproline; L-Glutamate 5-semialdehyde; N-Acetyl-L-glutamate 5-semialdehyde; Nopaline; Phosphocreatine; N-Methylhydantoin; 4-Guanidinobutanal; N-Acetylputrescine; 4-Acetamidobutanoate; 4-Guanidinobutanamide; Phosphoguanidinoacetate; L-Glutamyl 5-phosphate; N2-Succinyl-L-arginine; Norspermidine; N2-Succinyl-L-ornithine; 1-Pyrroline-2-carboxylate; 5-Guanidino-2-oxopentanoate; (S)-1-Pyrroline-5-carboxylate; Octopine; L-1-Pyrroline-3-hydroxy-5-carboxylate; trans-3-Hydroxy-L-proline; N-Succinyl-L-glutamate; N-Succinyl-L-glutamate 5-semialdehyde; N(omega)-Hydroxyarginine; N4-Acetylaminobutanal; L-4-Hydroxyglutamate semialdehyde; L-Arginine phosphate; (4R)-4-Hydroxy-2-oxoglutarate; L-erythro-4-Hydroxyglutamate; Feruloylputrescine; gamma-L-Glutamylputrescine; gamma-Glutamyl-gamma-aminobutyraldehyde; 4-(L-gamma-Glutamylamino)butanoate; Carboxyspermidine; Carboxynorspermidine; p-Coumaroylputrescine; cis-3-Hydroxy-L-proline

Modules complete in this genome
Polyamine biosynthesis, arginine => agmatine => putrescine => spermidine (M00133)
GABA biosynthesis, prokaryotes, putrescine => GABA (M00136)
Proline biosynthesis, glutamate => proline (M00015)
Arginine succinyltransferase pathway, arginine => glutamate (M00879)
Proline degradation, proline => glutamate (M00970)

Related pathways
Citrate cycle (TCA cycle); Arginine biosynthesis; Alanine, aspartate and glutamate metabolism; Glycine, serine and threonine metabolism; Cysteine and methionine metabolism; Lysine degradation; beta-Alanine metabolism; D-Amino acid metabolism; Glutathione metabolism; Glyoxylate and dicarboxylate metabolism; Butanoate metabolism; Pantothenate and CoA biosynthesis
